Glycine biosynthesis in Kribbella steppae

Class: Amino-acid biosynthesis. Proteins placed by automatic annotation (unreviewed entries).

Sub-pathway: glycine from L-serine
Step 1 of 1: glycine hydroxymethyltransferase (EC 2.1.2.1). Genes: glyA (EV652_106303, A0A4R2HIX8)
  (6R)-5,10-methylene-5,6,7,8-tetrahydrofolate + glycine + H2O = (6S)-5,6,7,8-tetrahydrofolate + L-serine [RHEA:15481]
